MapMan bin: Cell division > cytokinesis > preprophase microtubule organization > microtubule orientation-stabilizing factor
Species: Zea mays
Database: MapMan bin assignment (MapMan store resource 537)
Identifier: 13.4.1.5
Parent bin: Cell division > cytokinesis > preprophase microtubule organization

Genes assigned to this bin (2):
- LOC100126430 (aberrant pollen transmission 1)
- LOC100274014 (uncharacterized LOC100274014)
